# Lysosome - Anaerohalosphaera lusitana
KEGG pathway alus04142
Organism: Anaerohalosphaera lusitana (Prokaryotes > Bacteria > Planctomycetota > Anaerohalosphaera)
Derived from the reference map by orthology, which does not show that the pathway is active here.
Class: Cellular Processes > Transport and catabolism

[Genes]
* STSP2_01235: putative Fe-S protein [K01205; EC 3.2.1.50]
* STSP2_01918: putative Fe-S protein [K01205; EC 3.2.1.50]
* STSP2_00736: Alpha-L-fucosidase [K01206; EC 3.2.1.51]
* STSP2_01266: Alpha-L-fucosidase [K01206; EC 3.2.1.51]
* nedA_4 (STSP2_01538): Sialidase precursor [K01206; EC 3.2.1.51]
* STSP2_02036: Alpha-L-fucosidase [K01206; EC 3.2.1.51]
* STSP2_02747: Alpha-L-fucosidase [K01206; EC 3.2.1.51]
* STSP2_03078: Alpha-L-fucosidase [K01206; EC 3.2.1.51]
* nedA_6 (STSP2_03231): Sialidase precursor [K01206; EC 3.2.1.51]
* exo_I_1 (STSP2_00164): Beta-hexosaminidase [K12373; EC 3.2.1.52]
* STSP2_00193: Beta-N-acetylhexosaminidase [K12373; EC 3.2.1.52]
* exo_I_2 (STSP2_00462): Beta-hexosaminidase [K12373; EC 3.2.1.52]
* exo_I_3 (STSP2_01149): Beta-hexosaminidase [K12373; EC 3.2.1.52]
* exo_I_4 (STSP2_01294): Beta-hexosaminidase [K12373; EC 3.2.1.52]
* exo_I_5 (STSP2_02749): Beta-hexosaminidase [K12373; EC 3.2.1.52]
* nedA_1 (STSP2_00340): Sialidase precursor [K01186; EC 3.2.1.18]
* nedA_2 (STSP2_01342): Sialidase precursor [K01186; EC 3.2.1.18]
* nedA_3 (STSP2_01343): Sialidase precursor [K01186; EC 3.2.1.18]
* nedA_5 (STSP2_01847): Sialidase precursor [K01186; EC 3.2.1.18]
* atsA_2 (STSP2_00126): Arylsulfatase precursor [K01134; EC 3.1.6.8]
* atsA_9 (STSP2_00737): Arylsulfatase [K01134; EC 3.1.6.8]
* atsA_15 (STSP2_01677): Arylsulfatase [K01134; EC 3.1.6.8]
* atsA_21 (STSP2_02996): Arylsulfatase [K01134; EC 3.1.6.8]
* betC_2 (STSP2_00836): Choline-sulfatase [K01136; EC 3.1.6.13]
* STSP2_00081: arylsulfatase [K01565; EC 3.10.1.1]
* STSP2_00809: Arylsulfatase [K01565; EC 3.10.1.1]
* STSP2_02510: Arylsulfatase [K01565; EC 3.10.1.1]
* STSP2_03125: Arylsulfatase [K01565; EC 3.10.1.1]
